oleate biosynthesis I (plants)

Organism: Chlamydomonas reinhardtii
Source: ChlamyCyc 9.0 (computationally predicted pathway/genome database)

Identifier: PWY-5147
Synonyms: stearoyl-ACP desaturation pathway
Pathway class: Oleate Biosynthesis
Part of: superpathway of fatty acid biosynthesis II (plant)
Linked pathways: a stearoyl-[acp] -> stearate biosynthesis II (bacteria and plants)
Evidence: computational

Summary:
Supporting evidence for this pathway in Chlamydomonas reinhardtii: This pathway is on the list of Common Viridiplantae Pathways (CVP) generated for the COMET project, which includes pathways that are thought to be present in all or most Viridiplantae species including algae. All UPP pathways are automatically imported into databases regardless of Pathologic predictions.

Summary from MetaCyc:

Oleate (oleic acid) is the first unsaturated fatty acid that is generated from the saturated fatty acids produced by the fatty acid synthase. It makes up 55-80% of olive oil (although the free acid may consist only 0.5-2.5%) and 15-20% of grape seed oil and sea buckthorn oil.

Oleate synthesis occurs with membrane-bound systems. The desaturase enzymes that produce oleate have been isolated from fungi, yeast, and mammalian liver and found to be specific for stearoyl-CoA. In plants, on the other hand, oleate is produced via a stearoyl-[acp], an acyl-carrier-protein bound intermediate [PMID 4831331].

In most plants, the primary products of fatty acid biosynthesis (palmitate biosynthesis II (bacteria and plants)) are palmitoyl-[acp] (16:0-ACP) and stearoyl-[acp] (18:0-ACP). The enzyme stearoyl-[acp] 9-desaturase, which is ubiquitous in plants, introduces the first double bond in stearoyl-[acp] while still bound to the ACP protein. The oleate product can either be utilized within the plastid for lipid assembly and further desaturation, or exported to allow further desaturation in the endoplasmic reticulum, as well as incorporation into lipids. The fatty acids that are exported out of the chloroplast are first cleaved from ACP by thioesterases, followed by activation to fatty acyl-CoAs by an outer envelope AT1G77590 activity. Once activated to acyl-CoAs, they are exported to the endoplasmic reticulum [PMID 14973169].

The incorporation into lipids occurs via the Kennedy pathway or via alternative, acyl-CoA-independent enzymes such as EC 2.3.1.158 (PDAT) [PMID 10829075] or diacylglycerol transacylase (DGTA) activities (see also glycolipid desaturation and phospholipid desaturation).

Other desaturases that insert double bonds in positions other than the δ9 position of 18:0-ACP, have been reported. However, stearate is the only fatty acid that is desaturated in its ACP-bound form. All other desaturation reactions occur only after the fatty acid has been attached to a glycerolipid backbone. Unusual unsaturated fatty acids are mostly found in seed storage lipids.

Steps:
1. a stearoyl-[acp] + 2 reduced ferredoxin [iron-sulfur] cluster + oxygen + 2 H+ => an oleoyl-[acp] + 2 oxidized ferredoxin [iron-sulfur] cluster + 2 H2O (EC 1.14.19.2; RXN-7903)
   enzyme: stearoyl-[acyl-carrier-protein] 9-desaturase, encoded by Cre14.g630883, Cre10.g458183, Cre17.g701700; evidence: computational
2. an oleoyl-[acp] + H2O => a soluble [acyl-carrier protein] + oleate + H+ (EC 3.1.2.14; 3.1.2.14-RXN)
   enzyme: Oleoyl-[acyl-carrier-protein] hydrolase, encoded by Cre06.g256750; evidence: computational
3. oleate + coenzyme A + ATP => oleoyl-CoA + AMP + diphosphate (EC 6.2.1.3; RXN-9644)
   enzyme: acyl-CoA synthetase, encoded by Cre13.g566650, Cre12.g507400, Cre03.g182050, Cre12.g500715; evidence: computational

Genes (10): Cre14.g630883, Cre10.g458183, Cre17.g701700, Cre06.g256750, Cre13.g566650, Cre12.g507400, Cre03.g182050, Cre12.g500715, Cre04.g213761, Cre13.g586000
